# Selenocompound metabolism - Corynebacterium comes
KEGG pathway ccoe00450
Organism: Corynebacterium comes (Prokaryotes > Bacteria > Actinomycetota > Corynebacterium)
The steps and any description are KEGG's general ones. This genome's genes are matched to them by orthology.
Class: Metabolism > Metabolism of other amino acids

## Reactions
  L-Selenocysteine => L-Alanine + Hydrogen selenide. L-Selenocysteine + Reduced acceptor <=> Hydrogen selenide + L-Alanine + Acceptor (R03599, EC 4.4.1.16). Catalysed by cysteine desulfurase / selenocysteine lyase: csd2 (CETAM_06925).
  Selenate => Adenylyl selenate. ATP + Selenate <=> Diphosphate + Adenylyl selenate (R04929, EC 2.7.7.4). Catalysed by sulfate adenylyltransferase subunit 1: cysNC (CETAM_12165); sulfate adenylyltransferase subunit 2: cysD (CETAM_12170).
  L-Selenocysteine => L-Selenocystathionine. O-Phosphorylhomoserine + L-Selenocysteine <=> L-Selenocystathionine + Orthophosphate (R04944, EC 2.5.1.48). Catalysed by cystathionine gamma-synthase: metB (CETAM_10515).
  L-Selenocystathionine => Selenohomocysteine. L-Selenocystathionine + H2O <=> Selenohomocysteine + Ammonia + Pyruvate (R04941, EC 4.4.1.13). Catalysed by cysteine-S-conjugate beta-lyase: patB (CETAM_09830).
  Selenohomocysteine => L-Selenomethionine. Selenohomocysteine + 5-Methyltetrahydropteroyltri-L-glutamate <=> L-Selenomethionine + Tetrahydropteroyltri-L-glutamate (R09365, EC 2.1.1.14). Catalysed by 5-methyltetrahydropteroyltriglutamate--homocysteine methyltransferase: metE (CETAM_00120), xecA1 (CETAM_08640).
  L-Selenomethionine => Selenomethionyl-tRNA(Met). ATP + L-Selenomethionine + tRNA(Met) <=> AMP + Diphosphate + Selenomethionyl-tRNA(Met) (R04773, EC 6.1.1.10). Catalysed by methionyl-tRNA synthetase: metG (CETAM_03915).
  L-Selenocysteine => L-Selenocystathionine. O-Succinyl-L-homoserine + L-Selenocysteine <=> L-Selenocystathionine + Succinate (R04946, EC 2.5.1.48). Catalysed by cystathionine gamma-synthase: metB.
  Selenite => Hydrogen selenide. Hydrogen selenide + 3 NADP+ + 3 H2O <=> Selenite + 3 NADPH + 5 H+ (R03596, EC 1.8.1.9). Catalysed by thioredoxin reductase (NADPH): trxC1 (CETAM_06425), trxB2 (CETAM_13305).
  Methylselenic acid => Methaneselenol. 2 NADPH + 2 H+ + Methylselenic acid <=> 2 NADP+ + 2 H2O + Methaneselenol (R09372, EC 1.8.1.9). Catalysed by thioredoxin reductase (NADPH): trxC1, trxB2.
